Organism: Alistipes communis. Proteins placed by automatic annotation (unreviewed entries).

Sub-pathway: adenosylcobalamin from cob(II)yrinate a,c-diamide
Step 2 of 7: corrinoid adenosyltransferase (EC 2.5.1.17). Genes: A5CBH24_21170 (A0A4Y1XLM6)
  2 cob(II)yrinate a,c diamide + reduced [electron-transfer flavoprotein] + 2 ATP = 2 adenosylcob(III)yrinate a,c-diamide + 2 triphosphate + oxidized [electron-transfer flavoprotein] + 3 H(+) [RHEA:11528]
  2 cob(II)alamin + reduced [electron-transfer flavoprotein] + 2 ATP = 2 adenosylcob(III)alamin + 2 triphosphate + oxidized [electron-transfer flavoprotein] + 3 H(+) [RHEA:28671]

Pathway: adenosylcobalamin biosynthesis (cofactor biosynthesis) in Alistipes communis.
